Regulon: Cagra.0897s0005 targets
Species: Capsella grandiflora
Database: PlantRegMap
Method: promoter motif matches that lie in conserved elements or pass the FunTFBS conservation filter

Targets with a functional binding site (FunTFBS) (332):
Cagra.0003s0009, Cagra.0026s0001, Cagra.0050s0027, Cagra.0068s0010, Cagra.0083s0005, Cagra.0084s0089, Cagra.0086s0045, Cagra.0086s0057, Cagra.0090s0023, Cagra.0133s0049, Cagra.0133s0050, Cagra.0133s0057, Cagra.0133s0100, Cagra.0147s0028, Cagra.0147s0044, Cagra.0154s0027, Cagra.0154s0033, Cagra.0160s0006, Cagra.0179s0041, Cagra.0202s0041, Cagra.0228s0010, Cagra.0228s0011, Cagra.0239s0022, Cagra.0239s0051, Cagra.0248s0011,
Cagra.0248s0025, Cagra.0248s0101, Cagra.0268s0020, Cagra.0288s0006, Cagra.0288s0007, Cagra.0288s0009, Cagra.0342s0003, Cagra.0342s0008, Cagra.0342s0015, Cagra.0342s0038, Cagra.0342s0041, Cagra.0402s0004, Cagra.0402s0038, Cagra.0410s0012, Cagra.0430s0018, Cagra.0448s0039, Cagra.0454s0001, Cagra.0483s0011, Cagra.0487s0015, Cagra.0487s0016, Cagra.0495s0028, Cagra.0495s0039, Cagra.0534s0010, Cagra.0534s0016, Cagra.0537s0024,
Cagra.0537s0025, Cagra.0542s0035, Cagra.0562s0016, Cagra.0562s0040, Cagra.0562s0052, Cagra.0568s0002, Cagra.0568s0077, Cagra.0578s0085, Cagra.0596s0001, Cagra.0605s0045, Cagra.0605s0047, Cagra.0605s0060, Cagra.0608s0009, Cagra.0608s0014, Cagra.0612s0005, Cagra.0612s0017, Cagra.0684s0012, Cagra.0684s0035, Cagra.0686s0033, Cagra.0686s0034, Cagra.0686s0071, Cagra.0686s0072, Cagra.0712s0005, Cagra.0712s0013, Cagra.0712s0034,
Cagra.0712s0036, Cagra.0716s0071, Cagra.0736s0008, Cagra.0769s0017, Cagra.0796s0010, Cagra.0796s0011, Cagra.0799s0080, Cagra.0812s0002, Cagra.0812s0030, Cagra.0824s0030, Cagra.0824s0031, Cagra.0824s0044, Cagra.0824s0045, Cagra.0824s0060, Cagra.0834s0011, Cagra.0846s0008, Cagra.0846s0009, Cagra.0851s0003, Cagra.0876s0023, Cagra.0876s0027, Cagra.0888s0030, Cagra.0888s0031, Cagra.0891s0041, Cagra.0897s0082, Cagra.0909s0030,
Cagra.0914s0003, Cagra.0914s0004, Cagra.0917s0037, Cagra.0917s0038, Cagra.0917s0042, Cagra.0917s0064, Cagra.0917s0065, Cagra.0925s0071, Cagra.0926s0071, Cagra.0926s0082, Cagra.0993s0113, Cagra.0998s0011, Cagra.1013s0005, Cagra.1013s0006, Cagra.1013s0028, Cagra.10175s0001, Cagra.10221s0015, Cagra.10304s0005, Cagra.10304s0010, Cagra.10304s0011, Cagra.1036s0018, Cagra.1085s0015, Cagra.1085s0056, Cagra.1085s0078, Cagra.1100s0005,
Cagra.1148s0010, Cagra.1150s0013, Cagra.1150s0027, Cagra.1157s0029, Cagra.11598s0009, Cagra.1194s0033, Cagra.1225s0096, Cagra.1226s0092, Cagra.1264s0013, Cagra.1268s0020, Cagra.12929s0001, Cagra.1305s0022, Cagra.1305s0024, Cagra.13157s0003, Cagra.13424s0003, Cagra.13424s0011, Cagra.1365s0051, Cagra.1365s0052, Cagra.1372s0013, Cagra.1383s0078, Cagra.1433s0007, Cagra.1456s0004, Cagra.15036s0034, Cagra.15036s0041, Cagra.15036s0052,
Cagra.15036s0058, Cagra.1504s0005, Cagra.1508s0031, Cagra.1517s0041, Cagra.15225s0001, Cagra.1561s0053, Cagra.1561s0054, Cagra.1595s0012, Cagra.1618s0005, Cagra.16217s0001, Cagra.1626s0036, Cagra.1629s0059, Cagra.1637s0002, Cagra.1637s0003, Cagra.1637s0004, Cagra.1642s0006, Cagra.1655s0056, Cagra.1671s0082, Cagra.1671s0083, Cagra.1671s0105, Cagra.1671s0281, Cagra.1671s0316, Cagra.1671s0354, Cagra.1671s0405, Cagra.1681s0005,
Cagra.1681s0051, Cagra.1696s0038, Cagra.1714s0008, Cagra.1714s0011, Cagra.1725s0009, Cagra.1725s0065, Cagra.1725s0081, Cagra.1777s0026, Cagra.1796s0007, Cagra.18223s0002, Cagra.1822s0005, Cagra.1822s0073, Cagra.1822s0074, Cagra.1961s0013, Cagra.1961s0029, Cagra.1961s0089, Cagra.1966s0001, Cagra.1968s0062, Cagra.1968s0069, Cagra.1968s0092, Cagra.1968s0115, Cagra.2026s0020, Cagra.2027s0002, Cagra.20869s0003, Cagra.20869s0004,
Cagra.21102s0004, Cagra.2179s0038, Cagra.2179s0039, Cagra.2192s0012, Cagra.2238s0091, Cagra.2248s0017, Cagra.2252s0010, Cagra.2306s0018, Cagra.2331s0002, Cagra.2350s0019, Cagra.2350s0040, Cagra.2369s0003, Cagra.2374s0064, Cagra.2381s0003, Cagra.2381s0004, Cagra.23907s0011, Cagra.23907s0012, Cagra.2418s0031, Cagra.2420s0016, Cagra.2460s0048, Cagra.2471s0047, Cagra.2481s0004, Cagra.2495s0019, Cagra.2515s0074, Cagra.2524s0003,
Cagra.2524s0004, Cagra.2584s0003, Cagra.2622s0039, Cagra.2622s0050, Cagra.2625s0004, Cagra.2625s0008, Cagra.2692s0024, Cagra.2776s0005, Cagra.2776s0013, Cagra.2897s0008, Cagra.2968s0003, Cagra.2991s0009, Cagra.3060s0002, Cagra.3060s0004, Cagra.3166s0049, Cagra.3285s0006, Cagra.3356s0046, Cagra.3356s0047, Cagra.3359s0008, Cagra.3380s0001, Cagra.3418s0005, Cagra.3418s0006, Cagra.3418s0007, Cagra.3474s0023, Cagra.3501s0071,
Cagra.3501s0087, Cagra.3501s0088, Cagra.3501s0166, Cagra.3501s0167, Cagra.3517s0004, Cagra.3527s0050, Cagra.3598s0010, Cagra.3598s0011, Cagra.3628s0012, Cagra.3641s0008, Cagra.3691s0001, Cagra.3745s0010, Cagra.3745s0011, Cagra.3784s0003, Cagra.3793s0007, Cagra.3957s0012, Cagra.4006s0038, Cagra.4031s0019, Cagra.4031s0036, Cagra.4082s0031, Cagra.4091s0026, Cagra.4093s0019, Cagra.4170s0002, Cagra.4195s0005, Cagra.4195s0007,
Cagra.4205s0005, Cagra.4326s0006, Cagra.4326s0007, Cagra.4329s0005, Cagra.4395s0059, Cagra.4395s0196, Cagra.4395s0212, Cagra.4395s0213, Cagra.4396s0053, Cagra.4456s0003, Cagra.4497s0012, Cagra.4553s0020, Cagra.4894s0004, Cagra.4909s0001, Cagra.4909s0007, Cagra.4909s0032, Cagra.5013s0006, Cagra.5163s0011, Cagra.5414s0044, Cagra.5476s0004, Cagra.5476s0005, Cagra.5641s0031, Cagra.5647s0013, Cagra.5647s0018, Cagra.5961s0001,
Cagra.6034s0004, Cagra.6054s0003, Cagra.6133s0025, Cagra.6133s0026, Cagra.6170s0013, Cagra.6624s0027, Cagra.6777s0011, Cagra.6777s0024, Cagra.6788s0009, Cagra.6845s0021, Cagra.6845s0045, Cagra.6942s0005, Cagra.6942s0015, Cagra.6942s0028, Cagra.7053s0014, Cagra.7254s0017, Cagra.7526s0029, Cagra.7623s0002, Cagra.7865s0015, Cagra.7865s0023, Cagra.8287s0003, Cagra.8367s0003, Cagra.8372s0007, Cagra.8372s0020, Cagra.8418s0002,
Cagra.8452s0001, Cagra.8452s0002, Cagra.8563s0001, Cagra.8563s0002, Cagra.8632s0012, Cagra.9490s0011, Cagra.9490s0014

Targets with a motif in a conserved element (1114):
Cagra.0824s0015, Cagra.0682s0001, Cagra.4686s0005, Cagra.1365s0117, Cagra.2197s0002, Cagra.2471s0024, Cagra.3501s0136, Cagra.1772s0013, Cagra.6845s0053, Cagra.0568s0049, Cagra.1043s0028, Cagra.1681s0022, Cagra.0114s0061, Cagra.2438s0044, Cagra.1914s0037, Cagra.24395s0002, Cagra.2471s0020, Cagra.2625s0002, Cagra.3631s0011, Cagra.1085s0024, Cagra.0712s0024, Cagra.1681s0013, Cagra.2179s0051, Cagra.0686s0076, Cagra.0706s0010,
Cagra.0248s0131, Cagra.15036s0044, Cagra.2117s0009, Cagra.2240s0023, Cagra.0686s0029, Cagra.4093s0017, Cagra.8967s0011, Cagra.0244s0007, Cagra.3834s0004, Cagra.3346s0009, Cagra.9801s0022, Cagra.0086s0062, Cagra.0993s0007, Cagra.0050s0010, Cagra.3198s0002, Cagra.2991s0013, Cagra.2438s0041, Cagra.0906s0026, Cagra.1383s0017, Cagra.2692s0026, Cagra.9128s0003, Cagra.0268s0009, Cagra.9070s0001, Cagra.0799s0004, Cagra.0914s0001,
Cagra.2306s0019, Cagra.1361s0024, Cagra.1225s0014, Cagra.2471s0054, Cagra.2418s0018, Cagra.0701s0023, Cagra.0133s0070, Cagra.1535s0005, Cagra.0090s0015, Cagra.2007s0042, Cagra.1671s0216, Cagra.0612s0083, Cagra.0860s0003, Cagra.1195s0020, Cagra.0993s0084, Cagra.0448s0009, Cagra.14069s0002, Cagra.0404s0004, Cagra.6624s0022, Cagra.3527s0013, Cagra.0288s0008, Cagra.0897s0022, Cagra.1629s0013, Cagra.4894s0019, Cagra.0686s0020,
Cagra.0914s0009, Cagra.1226s0045, Cagra.1626s0008, Cagra.14813s0003, Cagra.0495s0033, Cagra.1365s0093, Cagra.0430s0021, Cagra.0263s0007, Cagra.0380s0041, Cagra.20893s0005, Cagra.0239s0045, Cagra.1504s0047, Cagra.3166s0027, Cagra.1365s0113, Cagra.2117s0061, Cagra.2564s0013, Cagra.1317s0043, Cagra.2236s0004, Cagra.0542s0058, Cagra.10427s0001, Cagra.2519s0035, Cagra.0594s0014, Cagra.6170s0008, Cagra.3501s0026, Cagra.1504s0068,
Cagra.7888s0009, Cagra.5588s0005, Cagra.0050s0116, Cagra.0568s0004, Cagra.13389s0005, Cagra.1671s0203, Cagra.3373s0050, Cagra.0389s0001, Cagra.4739s0001, Cagra.13611s0001, Cagra.1508s0108, Cagra.8005s0003, Cagra.2471s0038, Cagra.4440s0005, Cagra.0110s0013, Cagra.1202s0001, Cagra.0635s0006, Cagra.1317s0048, Cagra.0666s0012, Cagra.0844s0030, Cagra.9017s0005, Cagra.0402s0043, Cagra.5249s0010, Cagra.2231s0001, Cagra.2350s0031,
Cagra.0062s0041, Cagra.0193s0004, Cagra.2961s0034, Cagra.0993s0059, Cagra.2641s0018, Cagra.0288s0004, Cagra.3517s0040, Cagra.1655s0012, Cagra.0824s0023, Cagra.1742s0016, Cagra.1707s0012, Cagra.0056s0003, Cagra.3706s0022, Cagra.1305s0012, Cagra.0594s0006, Cagra.4395s0027, Cagra.2468s0003, Cagra.0349s0001, Cagra.0248s0073, Cagra.2991s0036, Cagra.1671s0310, Cagra.0053s0008, Cagra.2098s0028, Cagra.0909s0023, Cagra.6414s0003,
Cagra.2519s0041, Cagra.0666s0019, Cagra.1451s0010, Cagra.1036s0040, Cagra.0277s0014, Cagra.3285s0016, Cagra.1383s0016, Cagra.1393s0003, Cagra.3262s0002, Cagra.25917s0002, Cagra.1681s0003, Cagra.4153s0009, Cagra.0824s0051, Cagra.4237s0017, Cagra.0917s0070, Cagra.0084s0088, Cagra.1561s0003, Cagra.3514s0003, Cagra.0444s0001, Cagra.1036s0058, Cagra.0629s0024, Cagra.0836s0002, Cagra.4395s0169, Cagra.0068s0005, Cagra.0342s0050,
Cagra.8996s0004, Cagra.1043s0012, Cagra.2179s0026, Cagra.0114s0010, Cagra.2306s0007, Cagra.0906s0023, Cagra.8164s0004, Cagra.4006s0019, Cagra.3285s0001, Cagra.1225s0077, Cagra.0410s0014, Cagra.4845s0007, Cagra.2991s0014, Cagra.1945s0003, Cagra.4237s0018, Cagra.2961s0016, Cagra.5961s0006, Cagra.0612s0084, Cagra.1664s0001, Cagra.9490s0018, Cagra.1671s0116, Cagra.0716s0019, Cagra.1777s0008, Cagra.1562s0034, Cagra.0202s0037,
Cagra.1695s0026, Cagra.5557s0007, Cagra.5414s0036, Cagra.2564s0012, Cagra.0114s0069, Cagra.16630s0004, Cagra.2315s0006, Cagra.2935s0010, Cagra.6942s0044, Cagra.2175s0043, Cagra.1508s0078, Cagra.0534s0048, Cagra.3517s0017, Cagra.15036s0012, Cagra.1062s0023, Cagra.2438s0040, Cagra.2129s0008, Cagra.9801s0002, Cagra.0334s0030, Cagra.0133s0085, Cagra.1822s0006, Cagra.0926s0009, Cagra.2418s0030, Cagra.3782s0010, Cagra.4610s0006,
Cagra.1953s0001, Cagra.0698s0029, Cagra.0120s0005, Cagra.5120s0004, Cagra.0205s0001, Cagra.1216s0011, Cagra.6170s0005, Cagra.0248s0065, Cagra.2438s0031, Cagra.0268s0024, Cagra.0712s0019, Cagra.0891s0019, Cagra.0535s0004, Cagra.1945s0004, Cagra.1508s0142, Cagra.1383s0019, Cagra.3527s0035, Cagra.1952s0023, Cagra.0316s0075, Cagra.1195s0019, Cagra.10840s0003, Cagra.5641s0047, Cagra.6845s0077, Cagra.1013s0001, Cagra.0007s0070,
Cagra.3527s0031, Cagra.0844s0047, Cagra.0562s0001, Cagra.1383s0011, Cagra.11026s0003, Cagra.20943s0007, Cagra.6400s0007, Cagra.2542s0004, Cagra.0094s0021, Cagra.1642s0085, Cagra.0154s0005, Cagra.0268s0022, Cagra.1725s0054, Cagra.0551s0064, Cagra.9217s0005, Cagra.2622s0052, Cagra.0288s0012, Cagra.7234s0003, Cagra.2240s0018, Cagra.4031s0044, Cagra.1961s0092, Cagra.2471s0039, Cagra.0799s0107, Cagra.0612s0088, Cagra.4395s0171,
Cagra.1535s0008, Cagra.3467s0001, Cagra.0134s0010, Cagra.0807s0005, Cagra.1504s0022, Cagra.0605s0080, Cagra.1508s0052, Cagra.0876s0015, Cagra.10957s0003, Cagra.0716s0022, Cagra.0578s0050, Cagra.0050s0009, Cagra.0891s0022, Cagra.0050s0114, Cagra.0495s0061, Cagra.0483s0012, Cagra.7286s0011, Cagra.6414s0002, Cagra.1062s0047, Cagra.11546s0014, Cagra.2236s0006, Cagra.2771s0001, Cagra.0239s0025, Cagra.1393s0001, Cagra.3356s0050,
Cagra.3467s0040, Cagra.25917s0014, Cagra.0612s0018, Cagra.1157s0011, Cagra.5222s0005, Cagra.3126s0017, Cagra.1884s0012, Cagra.0133s0034, Cagra.0690s0047, Cagra.1642s0041, Cagra.6722s0001, Cagra.1085s0035, Cagra.5414s0024, Cagra.5770s0010, Cagra.0926s0024, Cagra.0993s0063, Cagra.4456s0008, Cagra.6767s0002, Cagra.3568s0001, Cagra.1301s0004, Cagra.0891s0043, Cagra.0342s0017, Cagra.0248s0024, Cagra.10221s0002, Cagra.2418s0032,
Cagra.7094s0024, Cagra.1504s0057, Cagra.2098s0070, Cagra.2961s0038, Cagra.13611s0003, Cagra.5118s0034, Cagra.14303s0002, Cagra.1508s0103, Cagra.25917s0010, Cagra.3924s0001, Cagra.9536s0002, Cagra.3501s0032, Cagra.1642s0086, Cagra.13578s0001, Cagra.0096s0080, Cagra.10726s0013, Cagra.1085s0021, Cagra.0483s0078, Cagra.0228s0034, Cagra.2848s0041, Cagra.0086s0038, Cagra.15822s0009, Cagra.2098s0042, Cagra.3166s0007, Cagra.7234s0004,
Cagra.2197s0001, Cagra.2440s0002, Cagra.1125s0021, Cagra.0812s0025, Cagra.0248s0119, Cagra.10221s0024, Cagra.4845s0009, Cagra.4395s0105, Cagra.2997s0002, Cagra.1642s0082, Cagra.0259s0005, Cagra.0993s0006, Cagra.2991s0011, Cagra.3501s0157, Cagra.3356s0002, Cagra.15822s0013, Cagra.1655s0023, Cagra.2776s0006, Cagra.1696s0035, Cagra.7286s0006, Cagra.3899s0001, Cagra.2527s0002, Cagra.1561s0043, Cagra.2306s0006, Cagra.4686s0018,
Cagra.0562s0055, Cagra.1508s0120, Cagra.3527s0004, Cagra.1225s0025, Cagra.1681s0002, Cagra.9616s0001, Cagra.6362s0001, Cagra.1742s0048, Cagra.2951s0001, Cagra.0846s0013, Cagra.0926s0083, Cagra.0664s0018, Cagra.0568s0005, Cagra.0909s0004, Cagra.2494s0004, Cagra.1681s0042, Cagra.0133s0058, Cagra.2641s0008, Cagra.0248s0033, Cagra.7865s0011, Cagra.0084s0041, Cagra.0736s0023, Cagra.2489s0008, Cagra.0897s0033, Cagra.9801s0010,
Cagra.0210s0006, Cagra.6777s0019, Cagra.0834s0043, Cagra.5996s0002, Cagra.0430s0013, Cagra.0483s0064, Cagra.1317s0042, Cagra.1504s0069, Cagra.1399s0010, Cagra.2236s0005, Cagra.0860s0024, Cagra.0096s0062, Cagra.1189s0033, Cagra.1305s0025, Cagra.0007s0071, Cagra.0551s0009, Cagra.0959s0008, Cagra.4395s0030, Cagra.21986s0008, Cagra.1508s0175, Cagra.5575s0005, Cagra.4091s0014, Cagra.0596s0019, Cagra.9017s0004, Cagra.0248s0112,
Cagra.9568s0001, Cagra.0664s0025, Cagra.0917s0019, Cagra.0026s0047, Cagra.0666s0017, Cagra.1995s0008, Cagra.0380s0010, Cagra.0380s0008, Cagra.1398s0007, Cagra.1850s0024, Cagra.1561s0044, Cagra.0159s0001, Cagra.0026s0054, Cagra.0456s0013, Cagra.0664s0019, Cagra.0917s0057, Cagra.0062s0040, Cagra.6251s0003, Cagra.4686s0008, Cagra.21096s0001, Cagra.14503s0008, Cagra.1398s0029, Cagra.3976s0003, Cagra.0380s0027, Cagra.0605s0109,
Cagra.1398s0030, Cagra.4396s0006, Cagra.6254s0008, Cagra.0062s0010, Cagra.4011s0005, Cagra.0993s0060, Cagra.0568s0235, Cagra.0917s0069, Cagra.6788s0001, Cagra.0007s0018, Cagra.2515s0052, Cagra.0248s0110, Cagra.0635s0003, Cagra.0134s0001, Cagra.6160s0025, Cagra.9490s0007, Cagra.2233s0002, Cagra.1393s0007, Cagra.0084s0054, Cagra.13960s0005, Cagra.0228s0053, Cagra.1561s0004, Cagra.1597s0019, Cagra.1822s0091, Cagra.5650s0018,
Cagra.0434s0037, Cagra.3954s0024, Cagra.0578s0037, Cagra.2174s0006, Cagra.1725s0076, Cagra.0664s0083, Cagra.4923s0007, Cagra.0578s0036, Cagra.0096s0083, Cagra.0926s0063, Cagra.1226s0047, Cagra.0316s0007, Cagra.2350s0109, Cagra.0248s0102, Cagra.0891s0018, Cagra.0578s0012, Cagra.0568s0116, Cagra.0993s0096, Cagra.1772s0017, Cagra.0228s0016, Cagra.1398s0010, Cagra.1036s0023, Cagra.1202s0009, Cagra.6254s0012, Cagra.6845s0031,
Cagra.25917s0009, Cagra.0094s0003, Cagra.0352s0030, Cagra.0846s0012, Cagra.2495s0015, Cagra.1110s0010, Cagra.3706s0023, Cagra.9785s0004, Cagra.2197s0024, Cagra.7654s0006, Cagra.3217s0013, Cagra.2515s0015, Cagra.0891s0055, Cagra.0569s0016, Cagra.3834s0003, Cagra.0751s0023, Cagra.0133s0123, Cagra.0483s0032, Cagra.3598s0008, Cagra.0568s0112, Cagra.0134s0016, Cagra.13578s0004, Cagra.5647s0016, Cagra.9785s0006, Cagra.0736s0024,
Cagra.0993s0049, Cagra.1255s0005, Cagra.0248s0090, Cagra.0154s0002, Cagra.4138s0040, Cagra.0542s0044, Cagra.0569s0015, Cagra.5120s0003, Cagra.2117s0042, Cagra.6263s0007, Cagra.1757s0017, Cagra.13768s0014, Cagra.1269s0002, Cagra.0167s0012, Cagra.1659s0004, Cagra.0844s0049, Cagra.0666s0042, Cagra.0483s0065, Cagra.0434s0034, Cagra.0664s0021, Cagra.2240s0022, Cagra.13389s0013, Cagra.1671s0286, Cagra.0946s0032, Cagra.1194s0050,
Cagra.1670s0024, Cagra.0698s0010, Cagra.2236s0017, Cagra.2519s0027, Cagra.0993s0034, Cagra.0888s0019, Cagra.3126s0001, Cagra.3467s0005, Cagra.3706s0003, Cagra.21650s0004, Cagra.2991s0028, Cagra.3285s0015, Cagra.0342s0051, Cagra.16111s0010, Cagra.1658s0001, Cagra.0147s0046, Cagra.4396s0054, Cagra.3807s0052, Cagra.1225s0073, Cagra.21986s0009, Cagra.2991s0029, Cagra.1658s0007, Cagra.1671s0252, Cagra.0239s0052, Cagra.5641s0029,
Cagra.2913s0010, Cagra.0069s0004, Cagra.1629s0063, Cagra.0334s0009, Cagra.1718s0011, Cagra.4153s0004, Cagra.4395s0165, Cagra.0483s0066, Cagra.1383s0036, Cagra.0434s0053, Cagra.0568s0125, Cagra.0448s0056, Cagra.0605s0044, Cagra.1850s0039, Cagra.25917s0003, Cagra.3501s0067, Cagra.4290s0008, Cagra.2468s0004, Cagra.4923s0003, Cagra.0897s0062, Cagra.1671s0217, Cagra.2026s0019, Cagra.1398s0006, Cagra.0906s0015, Cagra.7242s0007,
Cagra.5742s0007, Cagra.3696s0014, Cagra.4006s0020, Cagra.2240s0009, Cagra.5414s0053, Cagra.0026s0036, Cagra.10445s0012, Cagra.0316s0041, Cagra.0487s0021, Cagra.5118s0033, Cagra.1655s0024, Cagra.0629s0013, Cagra.0448s0031, Cagra.1398s0045, Cagra.1671s0251, Cagra.6160s0007, Cagra.12804s0004, Cagra.0691s0006, Cagra.0666s0010, Cagra.16111s0001, Cagra.0239s0015, Cagra.2897s0023, Cagra.5742s0017, Cagra.0993s0095, Cagra.2117s0065,
Cagra.1960s0008, Cagra.1655s0025, Cagra.1194s0074, Cagra.5070s0022, Cagra.1504s0042, Cagra.11552s0002, Cagra.14151s0006, Cagra.0664s0002, Cagra.4031s0027, Cagra.15822s0010, Cagra.14900s0003, Cagra.8004s0002, Cagra.0799s0025, Cagra.3706s0027, Cagra.4396s0072, Cagra.16778s0005, Cagra.4399s0010, Cagra.0897s0016, Cagra.2098s0071, Cagra.1225s0032, Cagra.7526s0020, Cagra.3598s0005, Cagra.0133s0017, Cagra.2381s0001, Cagra.2350s0086,
Cagra.1504s0056, Cagra.0147s0010, Cagra.6748s0006, Cagra.0605s0079, Cagra.2129s0006, Cagra.0450s0015, Cagra.3519s0022, Cagra.0133s0068, Cagra.11216s0003, Cagra.1626s0004, Cagra.6845s0076, Cagra.0248s0041, Cagra.2281s0034, Cagra.0434s0052, Cagra.4849s0015, Cagra.7393s0015, Cagra.0891s0037, Cagra.0645s0025, Cagra.2007s0044, Cagra.1365s0078, Cagra.0534s0047, Cagra.11546s0004, Cagra.1508s0158, Cagra.0878s0004, Cagra.2515s0056,
Cagra.2117s0027, Cagra.0050s0115, Cagra.0551s0028, Cagra.7028s0002, Cagra.1097s0008, Cagra.0090s0027, Cagra.0255s0035, Cagra.3519s0033, Cagra.1961s0027, Cagra.2145s0002, Cagra.1036s0072, Cagra.3364s0001, Cagra.10840s0006, Cagra.0993s0014, Cagra.9568s0004, Cagra.0056s0026, Cagra.0917s0055, Cagra.2481s0007, Cagra.1361s0056, Cagra.0666s0013, Cagra.0301s0063, Cagra.4006s0037, Cagra.7974s0002, Cagra.2098s0076, Cagra.12398s0005,
Cagra.2622s0001, Cagra.16943s0002, Cagra.11598s0007, Cagra.6254s0033, Cagra.3356s0001, Cagra.0946s0025, Cagra.17308s0005, Cagra.2231s0028, Cagra.12076s0002, Cagra.2093s0007, Cagra.5222s0002, Cagra.0007s0063, Cagra.10015s0001, Cagra.1036s0057, Cagra.3366s0013, Cagra.5525s0001, Cagra.0570s0014, Cagra.1632s0035, Cagra.2098s0030, Cagra.0686s0030, Cagra.0612s0076, Cagra.1085s0046, Cagra.11598s0006, Cagra.1642s0004, Cagra.1268s0006,
Cagra.0596s0055, Cagra.7352s0008, Cagra.0096s0034, Cagra.1226s0001, Cagra.0094s0028, Cagra.1671s0202, Cagra.0551s0060, Cagra.0334s0031, Cagra.1981s0037, Cagra.1618s0014, Cagra.6034s0001, Cagra.0062s0028, Cagra.1136s0012, Cagra.4003s0013, Cagra.0664s0077, Cagra.2238s0025, Cagra.12686s0002, Cagra.2515s0053, Cagra.0133s0022, Cagra.0338s0025, Cagra.3517s0013, Cagra.0779s0009, Cagra.3756s0007, Cagra.9217s0016, Cagra.0133s0091,
Cagra.2350s0032, Cagra.3181s0020, Cagra.6160s0036, Cagra.1201s0002, Cagra.2383s0010, Cagra.1062s0031, Cagra.4694s0004, Cagra.0716s0034, Cagra.0202s0008, Cagra.1968s0128, Cagra.0925s0001, Cagra.1517s0040, Cagra.1517s0033, Cagra.6197s0015, Cagra.1629s0021, Cagra.0495s0044, Cagra.15158s0002, Cagra.0050s0088, Cagra.0248s0118, Cagra.1508s0057, Cagra.0114s0028, Cagra.1317s0074, Cagra.1249s0010, Cagra.1642s0087, Cagra.1891s0027,
Cagra.1085s0011, Cagra.6372s0012, Cagra.0839s0007, Cagra.6321s0007, Cagra.0891s0095, Cagra.4290s0018, Cagra.0342s0010, Cagra.6254s0013, Cagra.3373s0038, Cagra.7094s0011, Cagra.0404s0003, Cagra.10726s0018, Cagra.3501s0110, Cagra.1742s0004, Cagra.0068s0011, Cagra.0448s0020, Cagra.0605s0043, Cagra.1696s0036, Cagra.1085s0009, Cagra.16630s0009, Cagra.1517s0028, Cagra.3418s0002, Cagra.1504s0018, Cagra.1696s0031, Cagra.0402s0071,
Cagra.3514s0004, Cagra.0503s0004, Cagra.0205s0002, Cagra.1752s0002, Cagra.2692s0028, Cagra.1211s0017, Cagra.0551s0010, Cagra.0605s0068, Cagra.4093s0027, Cagra.6160s0037, Cagra.2641s0011, Cagra.0263s0018, Cagra.0860s0011, Cagra.1629s0028, Cagra.7286s0010, Cagra.4923s0006, Cagra.2235s0034, Cagra.0084s0087, Cagra.0096s0077, Cagra.2418s0019, Cagra.0402s0009, Cagra.16771s0003, Cagra.0542s0010, Cagra.0664s0069, Cagra.3519s0032,
Cagra.0884s0002, Cagra.10291s0002, Cagra.6254s0009, Cagra.1508s0051, Cagra.5323s0008, Cagra.1225s0079, Cagra.0003s0006, Cagra.0897s0086, Cagra.0380s0035, Cagra.6254s0017, Cagra.0147s0042, Cagra.0716s0020, Cagra.0447s0013, Cagra.0993s0107, Cagra.10303s0002, Cagra.1822s0018, Cagra.0824s0027, Cagra.0799s0005, Cagra.4553s0022, Cagra.4243s0005, Cagra.0569s0014, Cagra.1062s0025, Cagra.5414s0049, Cagra.0691s0003, Cagra.5249s0004,
Cagra.4622s0005, Cagra.20893s0007, Cagra.1361s0067, Cagra.0537s0006, Cagra.1517s0034, Cagra.5118s0017, Cagra.0917s0058, Cagra.1655s0045, Cagra.2342s0003, Cagra.4031s0015, Cagra.1043s0017, Cagra.0418s0023, Cagra.2240s0021, Cagra.2418s0024, Cagra.1671s0318, Cagra.0993s0077, Cagra.0228s0008, Cagra.1136s0013, Cagra.1671s0049, Cagra.1629s0085, Cagra.0096s0024, Cagra.2519s0018, Cagra.2848s0063, Cagra.4243s0019, Cagra.1036s0070,
Cagra.2350s0033, Cagra.1671s0025, Cagra.1365s0069, Cagra.3359s0007, Cagra.1561s0018, Cagra.5742s0015, Cagra.0897s0093, Cagra.0686s0075, Cagra.3517s0023, Cagra.0753s0003, Cagra.0193s0003, Cagra.3807s0042, Cagra.0026s0058, Cagra.1671s0363, Cagra.2007s0013, Cagra.1225s0110, Cagra.0891s0081, Cagra.0239s0029, Cagra.1968s0116, Cagra.1517s0004, Cagra.1742s0022, Cagra.0664s0026, Cagra.0147s0012, Cagra.2515s0069, Cagra.26283s0001,
Cagra.1504s0043, Cagra.6254s0003, Cagra.0380s0064, Cagra.3954s0014, Cagra.0534s0027, Cagra.1517s0016, Cagra.13768s0009, Cagra.1131s0006, Cagra.13768s0015, Cagra.3954s0027, Cagra.0007s0048, Cagra.1216s0013, Cagra.2350s0090, Cagra.4894s0008, Cagra.0594s0010, Cagra.0839s0006, Cagra.3954s0015, Cagra.1517s0029, Cagra.0434s0040, Cagra.3517s0039, Cagra.1125s0022, Cagra.4153s0010, Cagra.3631s0010, Cagra.4243s0014, Cagra.4845s0002,
Cagra.2622s0024, Cagra.14571s0005, Cagra.0239s0047, Cagra.1194s0037, Cagra.1078s0020, Cagra.1968s0057, Cagra.6170s0018, Cagra.0612s0024, Cagra.4003s0007, Cagra.1361s0016, Cagra.1838s0025, Cagra.1398s0008, Cagra.0381s0013, Cagra.21102s0002, Cagra.1211s0005, Cagra.0430s0056, Cagra.0114s0056, Cagra.1393s0002, Cagra.0005s0004, Cagra.0917s0016, Cagra.5414s0052, Cagra.0086s0033, Cagra.1390s0001, Cagra.0578s0002, Cagra.0255s0024,
Cagra.6034s0002, Cagra.1671s0333, Cagra.2117s0024, Cagra.1194s0009, Cagra.1004s0009, Cagra.1626s0057, Cagra.0844s0029, Cagra.0686s0054, Cagra.6942s0001, Cagra.0133s0124, Cagra.2145s0001, Cagra.4395s0099, Cagra.4237s0016, Cagra.3598s0017, Cagra.0712s0021, Cagra.3356s0059, Cagra.0946s0024, Cagra.0380s0034, Cagra.1695s0001, Cagra.6624s0041, Cagra.0925s0064, Cagra.1365s0012, Cagra.8346s0001, Cagra.2174s0001, Cagra.0007s0068,
Cagra.1043s0027, Cagra.2515s0033, Cagra.16435s0016, Cagra.2519s0055, Cagra.0664s0006, Cagra.0799s0095, Cagra.2516s0012, Cagra.1383s0037, Cagra.3126s0019, Cagra.0645s0026, Cagra.9501s0009, Cagra.1264s0004, Cagra.2281s0004, Cagra.0380s0042, Cagra.0202s0003, Cagra.3474s0007, Cagra.2935s0008, Cagra.0096s0007, Cagra.5641s0030, Cagra.11220s0004, Cagra.0664s0084, Cagra.22847s0002, Cagra.5770s0011, Cagra.6160s0020, Cagra.0698s0009,
Cagra.0897s0015, Cagra.0608s0003, Cagra.0605s0059, Cagra.3418s0004, Cagra.2961s0022, Cagra.0824s0104, Cagra.1696s0057, Cagra.1226s0060, Cagra.1561s0046, Cagra.5641s0011, Cagra.2515s0048, Cagra.4153s0012, Cagra.0342s0011, Cagra.2175s0019, Cagra.6160s0021, Cagra.1742s0023, Cagra.1961s0083, Cagra.1310s0001, Cagra.0925s0016, Cagra.2515s0063, Cagra.0316s0064, Cagra.3517s0022, Cagra.2171s0015, Cagra.2766s0005, Cagra.1226s0059,
Cagra.0701s0025, Cagra.0917s0017, Cagra.0026s0013, Cagra.2515s0057, Cagra.0876s0039, Cagra.0147s0020, Cagra.1696s0056, Cagra.2515s0062, Cagra.1884s0011, Cagra.0629s0014, Cagra.1508s0024, Cagra.1194s0062, Cagra.0430s0057, Cagra.1671s0317, Cagra.4273s0001, Cagra.6133s0021, Cagra.0349s0002, Cagra.1060s0003, Cagra.2897s0024, Cagra.1504s0061, Cagra.1508s0079, Cagra.18121s0015, Cagra.3648s0001, Cagra.2848s0088, Cagra.3325s0009,
Cagra.0495s0065, Cagra.2129s0013, Cagra.2776s0004, Cagra.4318s0002, Cagra.0056s0004, Cagra.1361s0009, Cagra.3138s0002, Cagra.1642s0029, Cagra.4268s0006, Cagra.21986s0006, Cagra.2438s0030, Cagra.1232s0009, Cagra.0787s0009, Cagra.15036s0042, Cagra.2281s0005, Cagra.0454s0013, Cagra.0952s0001, Cagra.1504s0070, Cagra.0635s0007, Cagra.0255s0010, Cagra.6254s0025, Cagra.0891s0042, Cagra.1535s0020, Cagra.0605s0107, Cagra.0964s0008,
Cagra.0698s0022, Cagra.4714s0005, Cagra.6133s0030, Cagra.9566s0006, Cagra.0686s0024, Cagra.7393s0012, Cagra.1131s0025, Cagra.1424s0001, Cagra.1074s0002, Cagra.0179s0044, Cagra.2346s0010, Cagra.0434s0064, Cagra.1671s0312, Cagra.2151s0007, Cagra.1632s0026, Cagra.1561s0029, Cagra.6624s0028, Cagra.3519s0023, Cagra.0007s0036, Cagra.2238s0081, Cagra.3501s0099, Cagra.3501s0010, Cagra.11546s0006, Cagra.5954s0018, Cagra.0534s0035,
Cagra.1329s0004, Cagra.7055s0010, Cagra.2175s0045, Cagra.1681s0041, Cagra.1131s0005, Cagra.3501s0138, Cagra.0824s0049, Cagra.0316s0011, Cagra.0645s0015, Cagra.0402s0010, Cagra.7458s0004, Cagra.0342s0005, Cagra.1225s0106, Cagra.2235s0019
